Zeatin biosynthesis - Brachypodium distachyon (stiff brome)
KEGG pathway bdi00908
Organism: Brachypodium distachyon (stiff brome) (Eukaryotes > Plants > Monocots > Grass family)
Genes are placed on KEGG's reference pathway by orthology. The organism may not use every step.
Class: Metabolism > Metabolism of terpenoids and polyketides

## Reactions
  Dimethylallyl diphosphate + tRNA => tRNA containing 6-isopentenyladenosine. Dimethylallyl diphosphate + tRNA adenine <=> Diphosphate + tRNA containing 6-isopentenyladenosine (R01122, EC 2.5.1.75). Catalysed by tRNA dimethylallyltransferase: 100823543, 100832931.
  UDP-glucose + cis-Zeatin => O-beta-D-Glucopyranosyl-cis-zeatin + UDP. UDP-glucose + cis-Zeatin <=> UDP + O-beta-D-Glucopyranosyl-cis-zeatin (R07260, EC 2.4.1.215). Catalysed by cis-zeatin O-glucosyltransferase: 100825180, 100828778, 100840786, 100841393, 100841697, 100842001.
  Dimethylallyl diphosphate + AMP => N6-(delta2-Isopentenyl)-adenosine 5'-monophosphate. Dimethylallyl diphosphate + AMP <=> Diphosphate + N6-(delta2-Isopentenyl)-adenosine 5'-monophosphate (R04038, EC 2.5.1.27). Catalysed by adenylate dimethylallyltransferase (cytokinin synthase): 100820995, 100821993, 100822276, 100831164, 100833673, 100835937, 100838252.
  N6-(delta2-Isopentenyl)-adenosine 5'-monophosphate => trans-Zeatin riboside monophosphate. N6-(delta2-Isopentenyl)-adenosine 5'-monophosphate + [Reduced NADPH---hemoprotein reductase] + Oxygen <=> trans-Zeatin riboside monophosphate + [Oxidized NADPH---hemoprotein reductase] + H2O (R08055). Catalysed by cytokinin trans-hydroxylase: 100829850, 100833091.
  Dihydrozeatin + UDP-glucose => UDP + Dihydrozeatin-O-glucoside. Dihydrozeatin + UDP-glucose <=> Dihydrozeatin-O-glucoside + UDP (R08076, EC 2.4.1.-). Catalysed by UDP-glucosyltransferase 73C: 100821072, 100821371, 100824556, 100827332, 100828694, 100829181, 100832534, 100833588, 100834807, 106866541.
  N6-(Delta2-Isopentenyl)-adenine => 3-Methyl-2-butenal + Adenine. N6-(Delta2-Isopentenyl)-adenine + H2O + Acceptor <=> Adenine + 3-Methyl-2-butenal + Reduced acceptor (R05708, EC 1.5.99.12). Catalysed by cytokinin dehydrogenase: 100821104, 100821608, 100825123, 100825364, 100825887, 100826954, 100833368, 100834512, 100835621, 100839711, 100843361.
  Dimethylallyl diphosphate + ATP => Isopentenyladenosine-5'-triphosphate. Dimethylallyl diphosphate + ATP <=> Isopentenyladenosine-5'-triphosphate + Diphosphate (R08051, EC 2.5.1.112). Catalysed by adenylate dimethylallyltransferase (cytokinin synthase): 100820995, 100821993, 100822276, 100831164, 100833673, 100835937, 100838252.
  Isopentenyladenosine-5'-triphosphate => trans-Zeatin riboside triphosphate. Isopentenyladenosine-5'-triphosphate + [Reduced NADPH---hemoprotein reductase] + Oxygen <=> trans-Zeatin riboside triphosphate + [Oxidized NADPH---hemoprotein reductase] + H2O (R08053). Catalysed by cytokinin trans-hydroxylase: 100829850, 100833091.
  Isopentenyladenosine-5'-diphosphate => trans-Zeatin riboside diphosphate. Isopentenyladenosine-5'-diphosphate + [Reduced NADPH---hemoprotein reductase] + Oxygen <=> trans-Zeatin riboside diphosphate + [Oxidized NADPH---hemoprotein reductase] + H2O (R08054). Catalysed by cytokinin trans-hydroxylase: 100829850, 100833091.
  Dimethylallyl diphosphate + ADP => Isopentenyladenosine-5'-diphosphate. Dimethylallyl diphosphate + ADP <=> Isopentenyladenosine-5'-diphosphate + Diphosphate (R08052, EC 2.5.1.112). Catalysed by adenylate dimethylallyltransferase (cytokinin synthase): 100820995, 100821993, 100822276, 100831164, 100833673, 100835937, 100838252.
